RNA processing > RNA modification > tRNA methylation > TRM6-TRM61 tRNA adenosine-methyltransferase complex
Lotus japonicus, MapMan bin assignment (PLAZA 5.0)

Identifier: 16.5.7.1
Parent bin: RNA processing > RNA modification > tRNA methylation
Child terms with annotated genes: RNA processing > RNA modification > tRNA methylation > TRM6-TRM61 tRNA adenosine-methyltransferase complex > component TRM61 (2); RNA processing > RNA modification > tRNA methylation > TRM6-TRM61 tRNA adenosine-methyltransferase complex > component TRM6 (2)

RNA processing > RNA modification > tRNA methylation > TRM6-TRM61 tRNA adenosine-methyltransferase complex > component TRM61 (2):
Lj3g0001252 Lj2g0025561

RNA processing > RNA modification > tRNA methylation > TRM6-TRM61 tRNA adenosine-methyltransferase complex > component TRM6 (2):
Lj5g0016888, Lj5g0025890
